# Tnfrsf14
Organism: Rattus norvegicus

Ligands in cell-cell communication lists:
- Btla (B- and T-lymphocyte attenuator): listed by ConnectomeDB2025; inferred from the human pair; PMID 16131544
- Cd160: listed by ConnectomeDB2025; inferred from the human pair; PMID 18193050, 21959263
- Lta (Lymphotoxin-alpha): listed by ConnectomeDB2025; inferred from the human pair; PMID 9462508
- Tnfsf13: listed by ConnectomeDB2025; inferred from the human pair; PMID 10706119
- Tnfsf14: listed by ConnectomeDB2025; inferred from the human pair; PMID 10894944, 11390428, 27982078, 9462508